Organism: Buchnera aphidicola APS Acyrthosiphon pisum, genome GCF_000009605.1 (Gammaproteobacteria); 1 of 8 orthologous groups of one pathway present.

- Cls, Phosphatidylserine/phosphatidylglycerophosphate/cardiolipin synthase (COG1502; EC 2.7.8.8): BU_RS01455 (WP_010896038.1, 486 aa)
  a CDP-1,2-diacyl-sn-glycerol + L-serine = a 1,2-diacyl-sn-glycero-3-phospho-L-serine + CMP + H(+)
Not found in this genome: PlsB (COG2937), PlsC (COG0204), CdsA (COG0575), Psd (COG0688), PgsA (COG0558), PgpA (COG1267), PgpB (COG0671)

Pathway or system: Phospholipid biosynthesis.
